One subsystem of EMBL GEMs Paenibacillus stellifer DSM 14472, a genome-scale metabolic model of Paenibacillus stellifer DSM 14472: 7 reactions and 14 genes.
The model file names no subsystems; reactions are grouped by the subsystem or pathway that their identifiers have in BiGG, VMH, KEGG or MetaCyc, so a group may be only a fragment of its pathway.

reaction | equation | compartment | EC | gene rule | PMID
Alanine racemase | L-Alanine ⇌ D-Alanine | cytosol | 5.1.1.1 | WP_038694224.1 | -
L-alanine transaminase | 2-Oxoglutarate + L-Alanine ⇌ L-Glutamate + Pyruvate | cytosol | 2.6.1.2 | WP_038694663.1 or WP_084064842.1 | -
Aspartate transaminase | 2-Oxoglutarate + L-Aspartate ⇌ L-Glutamate + Oxaloacetate | cytosol | 2.6.1.1 | WP_038694699.1 or WP_038696843.1 or WP_038697716.1 or WP_038698264.1 or WP_084064842.1 or WP_084064871.1 | -
Aspartate semialdehyde dehydrogenase  irreversible | 4-Phospho-L-aspartate + H+ + NADPH → L-Aspartate 4-semialdehyde + NADP+ + Phosphate | cytosol | 1.2.1.11 | WP_038697180.1 | -
Asparagine synthase (glutamine-hydrolysing) | L-Aspartate + ATP + L-Glutamine + H2O → AMP + L-Asparagine + L-Glutamate + H+ + Diphosphate | cytosol | 6.3.5.4 | WP_038693921.1 or WP_038695427.1 or WP_038698082.1 | -
L-aspartate oxidase | L-Aspartate + H2O + O2 → Hydrogen peroxide + Ammonium + Oxaloacetate | cytosol | 1.4.3.2 | WP_038698825.1 | -
L-aspartase | L-Aspartate → Fumarate + Ammonium | cytosol | 4.3.1.1 | WP_038700811.1 | -

Subsystem: Alanine and Aspartate Metabolism